Carbohydrate-active enzymes of one genome, by CAZy family (locus or protein name [GenBank protein]).
Glycoside Hydrolases (GH) in 36 proteins; GlycosylTransferases (GT) in 48 proteins; Polysaccharide Lyases (PL) in 2 proteins; Carbohydrate Esterases (CE) in 3 proteins; Auxiliary Activitys (AA) in 1 proteins; Carbohydrate-Binding Modules (CBM) in 9 proteins

GH1 (2): HU055_02590 [QKZ08339.1]; HU055_02595 [QKZ08340.1]
GH2 (1): HU055_04580 [QKZ08689.1]
GH3 (2): HU055_07270 (NagZ) [QKZ09177.1]; HU055_06120 (BglX) [QKZ08967.1]
GH8 (1): HU055_00335 [QKZ10947.1]
GH13 (3): HU055_08925 [QKZ09480.1]; HU055_10170 (AmyA) [QKZ09702.1]; HU055_00960 [QKZ08045.1]
GH15 (1): HU055_06085 [QKZ08961.1]
GH19 (1): HU055_02920 [QKZ08401.1]
GH20 (1): HU055_01990 [QKZ08234.1]
GH23 (4): HU055_12355 (MltF) [QKZ10086.1]; HU055_13970 (SltY) [QKZ11067.1]; HU055_02995 (MltC) [QKZ08412.1]; HU055_07535 (EmtA) [QKZ09226.1]
GH23+CBM50+CBM50 (1): HU055_04230 (MltD) [QKZ08626.1]
GH28 (1): HU055_10330 [QKZ09727.1]
GH32 (1): HU055_07845 [QKZ09281.1]
GH37 (2): HU055_15305 (TreF) [QKZ10617.1]; HU055_07555 (TreA) [QKZ09230.1]
GH43 (2): HU055_13460 (fragment) [QKZ10283.1]; HU055_13450 [QKZ10282.1]
GH68 (1): HU055_17165 [QKZ10931.1]
GH73 (2): HU055_07150 (FlgJ) [QKZ09153.1]; HU055_12580 (FlgJ) [QKZ10127.1]
GH77 (1): HU055_00940 (MalQ) [QKZ08041.1]
GH102 (1): HU055_03630 (MltA) [QKZ08528.1]
GH103 (1): HU055_04025 (MltB) [QKZ08599.1]
GH186 (2): HU055_07010 [QKZ09126.1]; HU055_11175 [QKZ09875.1]
GHnc (3): HU055_03870 [QKZ08571.1]; HU055_02935 [QKZ08403.1]; HU055_07225 (MltG) [QKZ09168.1]
GT2 (11): HU055_16690 [QKZ10849.1]; HU055_07015 (MdoH) [QKZ09127.1]; HU055_10035 [QKZ11027.1]; HU055_10655 [QKZ09783.1]; HU055_05370 (ArnC) [QKZ08838.1]; HU055_15555 [QKZ10656.1]; HU055_00315 (BcsA) [QKZ07920.1]; HU055_10640 [QKZ09780.1]; HU055_16650 [QKZ10841.1]; HU055_04745 [QKZ08720.1]; HU055_10570 [QKZ09767.1]
GT4 (6): HU055_10625 (WcaL) [QKZ09777.1]; HU055_16670 [QKZ10845.1]; HU055_16675 [QKZ10846.1]; HU055_10645 [QKZ09781.1]; HU055_16640 [QKZ10839.1]; HU055_10565 [QKZ09766.1]
GT5 (1): HU055_00895 (GlgA) [QKZ08032.1]
GT8 (1): HU055_10325 [QKZ09726.1]
GT9 (5): HU055_16680 [QKZ10847.1]; HU055_16630 (RfaF) [QKZ10837.1]; HU055_16655 [QKZ10842.1]; HU055_16665 (RfaQ) [QKZ10844.1]; HU055_16635 (RfaC) [QKZ10838.1]
GT19 (1): HU055_13020 (LpxB) [QKZ10205.1]
GT20 (2): HU055_09990 (OtsA) [QKZ09672.1]; HU055_11155 [QKZ09871.1]
GT26 (1): HU055_16180 (RffM) [QKZ10755.1]
GT28 (1): HU055_13655 (MurG) [QKZ10322.1]
GT30 (1): HU055_16685 (WaaA) [QKZ10848.1]
GT35 (2): HU055_00900 (GlgP) [QKZ08033.1]; HU055_00935 (MalP) [QKZ08040.1]
GT41 (1): HU055_12680 [QKZ10147.1]
GT51 (3): HU055_13195 (MrcB) [QKZ10236.1]; HU055_01010 (MrcA) [QKZ08055.1]; HU055_01720 (MtgA) [QKZ08186.1]
GT56 (1): HU055_16190 [QKZ10757.1]
GT81 (1): HU055_07295 [QKZ09182.1]
GT83 (1): HU055_05385 (ArnT) [QKZ08841.1]
GT107+GT107 (1): HU055_12520 [QKZ10116.1]
GT111+GT8 (1): HU055_10580 [QKZ09769.1]
GT119 (2): HU055_05505 (MrdB) [QKZ08864.1]; HU055_13660 (FtsW) [QKZ10323.1]
GT120 (1): HU055_16185 (WzyE) [QKZ10756.1]
GT121 (1): HU055_16645 [QKZ10840.1]
GT122 (1): HU055_10650 [QKZ09782.1]
GTnc (1): HU055_06135 [QKZ08970.1]
PL1 (1): HU055_03335 [QKZ08475.1]
PL3 (1): HU055_02885 [QKZ08394.1]
CE4 (1): HU055_04275 (PuuE) [QKZ08632.1]
CE9 (1): HU055_05645 (NagA) [QKZ08886.1]
CE11 (1): HU055_13625 (LpxC) [QKZ10316.1]
AA10+CBM73 (1): HU055_13600 (GbpA) [QKZ10311.1]
CBM5 (1): HU055_10875 [QKZ09824.1]
CBM48+GH13 (2): HU055_00885 (GlgX) [QKZ08030.1]; HU055_00880 (GlgB) [QKZ08029.1]
CBM50 (3): HU055_09815 (MepM) [QKZ09640.1]; HU055_04780 (LysM) [QKZ08727.1]; HU055_03850 (NlpD) [QKZ10971.1]
CBM50+CBM50 (1): HU055_14885 (AmiB) [QKZ11074.1]

The entry described above is Erwinia amylovora TS3128.